Peptidoglycan biosynthesis in Glacieibacterium frigidum

Class: Cell wall biogenesis. Proteins placed by automatic annotation (unreviewed entries).

Member: D-alanine--D-alanine ligase (EC 6.3.2.4). Genes: ddl (FMM06_02860, A0A552UG27)
  2 D-alanine + ATP = D-alanyl-D-alanine + ADP + phosphate + H(+) [RHEA:11224]
Member: UDP-N-acetylmuramate dehydrogenase (EC 1.3.1.98). Genes: murB (FMM06_02855, A0A552UJI7)
  UDP-N-acetyl-alpha-D-muramate + NADP(+) = UDP-N-acetyl-3-O-(1-carboxyvinyl)-alpha-D-glucosamine + NADPH + H(+) [RHEA:12248]
Member: glutamate racemase (EC 5.1.1.3). Genes: murI (FMM06_10290, A0A552U7C0)
  L-glutamate = D-glutamate [RHEA:12813]
Member: UDP-N-acetylmuramoyl-L-alanine--D-glutamate ligase (EC 6.3.2.9). Genes: murD (FMM06_02835, A0A552UG06)
  UDP-N-acetyl-alpha-D-muramoyl-L-alanine + D-glutamate + ATP = UDP-N-acetyl-alpha-D-muramoyl-L-alanyl-D-glutamate + ADP + phosphate + H(+) [RHEA:16429]
Member: UDP-N-acetylglucosamine 1-carboxyvinyltransferase (EC 2.5.1.7). Genes: murA (FMM06_13025, A0A552U8S1)
  phosphoenolpyruvate + UDP-N-acetyl-alpha-D-glucosamine = UDP-N-acetyl-3-O-(1-carboxyvinyl)-alpha-D-glucosamine + phosphate [RHEA:18681]
Member: UDP-N-acetylmuramate--L-alanine ligase (EC 6.3.2.8). Genes: murC (FMM06_02850, A0A552UG02)
  UDP-N-acetyl-alpha-D-muramate + L-alanine + ATP = UDP-N-acetyl-alpha-D-muramoyl-L-alanine + ADP + phosphate + H(+) [RHEA:23372]
Member: UDP-N-acetylmuramoyl-L-alanyl-D-glutamate--2,6-diaminopimelate ligase (EC 6.3.2.13). Genes: murE (FMM06_02820, A0A552UFZ8)
  UDP-N-acetyl-alpha-D-muramoyl-L-alanyl-D-glutamate + meso-2,6-diaminopimelate + ATP = UDP-N-acetyl-alpha-D-muramoyl-L-alanyl-gamma-D-glutamyl-meso-2,6-diaminopimelate + ADP + phosphate + H(+) [RHEA:23676]
Member: peptidoglycan glycosyltransferase (EC 2.4.99.28). Genes: FMM06_13600 (A0A552UAR4), mtgA (FMM06_12720, A0A552UAS4), pbpC (FMM06_01505, A0A552UFB3), FMM06_01995 (A0A552UFK8), FMM06_02435 (A0A552UFT2), rodA (FMM06_05180, A0A552UH89)
  [GlcNAc-(1->4)-Mur2Ac(oyl-L-Ala-gamma-D-Glu-L-Lys-D-Ala-D-Ala)](n)-di-trans,octa-cis-undecaprenyl diphosphate + beta-D-GlcNAc-(1->4)-Mur2Ac(oyl-L-Ala-gamma-D-Glu-L-Lys-D-Ala-D-Ala)-di-trans,octa-cis-undecaprenyl diphosphate = [GlcNAc-(1->4)-Mur2Ac(oyl-L-Ala-gamma-D-Glu-L-Lys-D-Ala-D-Ala)](n+1)-di-trans,octa-cis-undecaprenyl diphosphate + di-trans,octa-cis-undecaprenyl diphosphate + H(+) [RHEA:23708]
Member: UDP-N-acetylmuramoyl-tripeptide--D-alanyl-D-alanine ligase (EC 6.3.2.10). Genes: murF (FMM06_02825, A0A552UG36)
  D-alanyl-D-alanine + UDP-N-acetyl-alpha-D-muramoyl-L-alanyl-gamma-D-glutamyl-meso-2,6-diaminopimelate + ATP = UDP-N-acetyl-alpha-D-muramoyl-L-alanyl-gamma-D-glutamyl-meso-2,6-diaminopimeloyl-D-alanyl-D-alanine + ADP + phosphate + H(+) [RHEA:28374]
Member: phospho-N-acetylmuramoyl-pentapeptide-transferase (EC 2.7.8.13). Genes: mraY (FMM06_02830, A0A552UFZ9)
  UDP-N-acetyl-alpha-D-muramoyl-L-alanyl-gamma-D-glutamyl-meso-2,6-diaminopimeloyl-D-alanyl-D-alanine + di-trans,octa-cis-undecaprenyl phosphate = di-trans,octa-cis-undecaprenyl diphospho-N-acetyl-alpha-D-muramoyl-L-alanyl-D-glutamyl-meso-2,6-diaminopimeloyl-D-alanyl-D-alanine + UMP [RHEA:28386]
Member: undecaprenyldiphospho-muramoylpentapeptide beta-N-acetylglucosaminyltransferase (EC 2.4.1.227). Genes: murG (FMM06_02845, A0A552UG13)
  di-trans,octa-cis-undecaprenyl diphospho-N-acetyl-alpha-D-muramoyl-L-alanyl-D-glutamyl-meso-2,6-diaminopimeloyl-D-alanyl-D-alanine + UDP-N-acetyl-alpha-D-glucosamine = di-trans,octa-cis-undecaprenyl diphospho-[N-acetyl-alpha-D-glucosaminyl-(1->4)]-N-acetyl-alpha-D-muramoyl-L-alanyl-D-glutamyl-meso-2,6-diaminopimeloyl-D-alanyl-D-alanine + UDP + H(+) [RHEA:31227]
Other members. Genes: FMM06_13635 (A0A552U937), murJ (FMM06_14560, A0A552UAT7), FMM06_07695 (A0A552UIH4)
